3,4-dihydroxybenzoate biosynthesis in Actinocorallia herbida

Class: Aromatic compound metabolism. Proteins placed by automatic annotation (unreviewed entries).

Sub-pathway: 3,4-dihydroxybenzoate from 3-dehydroquinate
Step 2 of 2: 3-dehydroshikimate dehydratase (EC 4.2.1.118). Genes: EDD29_4781 (A0A3N1D282)
  3-dehydroshikimate = 3,4-dihydroxybenzoate + H2O [RHEA:24848]
